Aromatic amino acid biosynthesis in Desulfomicrobium baculatum DSM 4028

Genome GCF_000023225.1 (Thermodesulfobacteriota); 15 of 23 orthologous groups present.

- AroQ, 3-dehydroquinate dehydratase (COG0757; EC 4.2.1.10): DBAC_RS12420 (WP_015774649.1, 149 aa)
- AroE, Shikimate 5-dehydrogenase (COG0169; EC 1.1.1.25): DBAC_RS13615 (WP_015774889.1, 270 aa)
- AroK, Shikimate kinase (COG0703; EC 2.7.1.71): DBAC_RS02675 (WP_012805724.1, 173 aa), DBAC_RS06910 (WP_050762059.1, 218 aa)
- AroA, 5-enolpyruvylshikimate-3-phosphate synthase (COG0128; EC 2.5.1.19): DBAC_RS14070 (WP_015774975.1, 448 aa), DBAC_RS15985 (WP_015775359.1, 546 aa)
- AroC, Chorismate synthase (COG0082; EC 4.2.3.5): DBAC_RS14405 (WP_015775041.1, 354 aa)
- PheA, Chorismate mutase (COG1605; EC 5.4.99.5): DBAC_RS14065 (WP_015774974.1, 372 aa), DBAC_RS15985 (WP_015775359.1, 546 aa)
- PheA2, Prephenate dehydratase (COG0077; EC 4.2.1.51): DBAC_RS14065 (WP_015774974.1, 372 aa)
- TyrA, Prephenate dehydrogenase (COG0287; EC 1.3.1.12): DBAC_RS14075 (WP_015774976.1, 259 aa)
- TrpE, Anthranilate/para-aminobenzoate synthases component I (COG0147): DBAC_RS01970 (WP_012805592.1, 577 aa), DBAC_RS14080 (WP_015774977.1, 470 aa)
- PabA, Anthranilate/para-aminobenzoate synthase component II (glutamine amidotransferase) (COG0512): DBAC_RS19400 (WP_015774978.1, 194 aa)
- TrpD, Anthranilate phosphoribosyltransferase glycosyltransferase domain (COG0547; EC 2.4.2.18): DBAC_RS19405 (WP_015774979.1, 333 aa)
- TrpF, Phosphoribosylanthranilate isomerase (COG0135; EC 5.3.1.24): DBAC_RS14100 (WP_015774981.1, 204 aa), DBAC_RS16670 (WP_015775495.1, 225 aa)
- TrpC, Indole-3-glycerol phosphate synthase (COG0134; EC 4.1.1.48): DBAC_RS14095 (WP_015774980.1, 257 aa)
- TrpA, Tryptophan synthase alpha chain (COG0159; EC 4.2.1.20): DBAC_RS14110 (WP_015774983.1, 256 aa)
- TrpB, Tryptophan synthase beta chain (COG0133; EC 4.2.1.20): DBAC_RS04890 (WP_015773176.1, 402 aa), DBAC_RS14105 (WP_015774982.1, 412 aa)
Not found in this genome: AroGA (COG2876), AroG1 (COG0722), AroG2 (COG3200), AroB (COG0337), AroD (COG0710), AroK2 (COG1685), AroH (COG4401), TrpB2 (COG1350)
